Pentose phosphate pathway in Sphingobacterium puteale

Class: Carbohydrate degradation. Proteins placed by automatic annotation (unreviewed entries).

Sub-pathway: D-glyceraldehyde 3-phosphate and beta-D-fructose 6-phosphate from D-ribose 5-phosphate and D-xylulose 5-phosphate (non-oxidative stage)
Step 2 of 3: transaldolase (EC 2.2.1.2). Genes: fsa (D7322_24130, A0A420VS26), fsa (D7322_08030, A0A420W0E0)
  D-sedoheptulose 7-phosphate + D-glyceraldehyde 3-phosphate = D-erythrose 4-phosphate + beta-D-fructose 6-phosphate [RHEA:17053]

Sub-pathway: D-ribulose 5-phosphate from D-glucose 6-phosphate (oxidative stage)
Step 1 of 3: glucose-6-phosphate dehydrogenase (NADP(+)) (EC 1.1.1.49); glucose-6-phosphate dehydrogenase [NAD(P)(+)] (EC 1.1.1.363). Genes: zwf (D7322_27895, A0A420VPN7)
  D-glucose 6-phosphate + NADP(+) = 6-phospho-D-glucono-1,5-lactone + NADPH + H(+) [RHEA:15841]
Step 2 of 3: 6-phosphogluconolactonase (EC 3.1.1.31). Genes: pgl (D7322_27890, A0A420VPQ3)
  6-phospho-D-glucono-1,5-lactone + H2O = 6-phospho-D-gluconate + H(+) [RHEA:12556]
Step 3 of 3: phosphogluconate dehydrogenase (NADP(+)-dependent, decarboxylating) (EC 1.1.1.44). Genes: gndA (D7322_27900, A0A420VPN5)
  6-phospho-D-gluconate + NADP(+) = D-ribulose 5-phosphate + CO2 + NADPH [RHEA:10116]
